7,8-dihydroneopterin triphosphate biosynthesis in Brumimicrobium glaciale

Class: Cofactor biosynthesis. Proteins placed by automatic annotation (unreviewed entries).

Sub-pathway: 7,8-dihydroneopterin triphosphate from GTP
Step 1 of 1: GTP cyclohydrolase I (EC 3.5.4.16). Genes: folE (ERX46_12895, A0A4V1WFE8)
  GTP + H2O = 7,8-dihydroneopterin 3'-triphosphate + formate + H(+) [RHEA:17473]
